A KEGG organism pathway
Organism: Streptomyces xanthophaeus (Prokaryotes > Bacteria > Actinomycetota > Streptomyces)
Derived from the reference map by orthology, which does not show that the pathway is active here.

Genes:
trpE_1 (KPP03845_102277): Anthranilate synthase component 1 [K01657; EC 4.1.3.27]
aroH_1 (KPP03845_102363): Phospho-2-dehydro-3-deoxyheptonate aldolase [K01626; EC 2.5.1.54]
aroH_2 (KPP03845_106216): Phospho-2-dehydro-3-deoxyheptonate aldolase [K01626; EC 2.5.1.54]
trpE_2 (KPP03845_102364): Anthranilate synthase component 1 [K13063; EC 2.6.1.86]
kdpE_3 (KPP03845_107450): Transcriptional regulatory protein KdpE [K07667]
kdpE_1 (KPP03845_105596): Transcriptional regulatory protein KdpE [K07667]
kdpE_2 (KPP03845_106429): Transcriptional regulatory protein KdpE [K07667]
gadA (KPP03845_106720): Glutamate decarboxylase [K01580; EC 4.1.1.15]
gadC (KPP03845_100146): Glutamate/gamma-aminobutyrate antiporter [K20265]
amiC (KPP03845_106497): Aliphatic amidase expression-regulating protein [K01999]
pknA (KPP03845_107225): Serine/threonine-protein kinase PknA [K01999]
KPP03845_102207: Leu/Ile/Val-binding protein [K01999]
KPP03845_103434: hypothetical protein [K01999]
KPP03845_106048: hypothetical protein [K01999]
livH_3 (KPP03845_106498): High-affinity branched-chain amino acid transport system permease protein LivH [K01997]
livH_1 (KPP03845_102208): High-affinity branched-chain amino acid transport system permease protein LivH [K01997]
livH_2 (KPP03845_105969): High-affinity branched-chain amino acid transport system permease protein LivH [K01997]
KPP03845_106499: hypothetical protein [K01998]
KPP03845_102209: hypothetical protein [K01998]
KPP03845_105970: hypothetical protein [K01998]
lptB_3 (KPP03845_106500): Lipopolysaccharide export system ATP-binding protein LptB [K01995]
lptB_1 (KPP03845_102210): Lipopolysaccharide export system ATP-binding protein LptB [K01995]
fruK (KPP03845_105968): Fructose import ATP-binding protein FruK [K01995]
lptB_2 (KPP03845_106046): Lipopolysaccharide export system ATP-binding protein LptB [K01995]
livF_4 (KPP03845_106501): High-affinity branched-chain amino acid transport ATP-binding protein LivF [K01996]
livF_1 (KPP03845_102211): High-affinity branched-chain amino acid transport ATP-binding protein LivF [K01996]
livF_2 (KPP03845_105967): High-affinity branched-chain amino acid transport ATP-binding protein LivF [K01996]
KPP03845_101069: Long-chain-fatty-acid--CoA ligase FadD13 [K01897; EC 6.2.1.3]
lcfB_2 (KPP03845_101924): Long-chain-fatty-acid--CoA ligase [K01897; EC 6.2.1.3]
KPP03845_102379: Long-chain-fatty-acid--CoA ligase FadD15 [K01897; EC 6.2.1.3]
KPP03845_102705: Long-chain-fatty-acid--CoA ligase FadD15 [K01897; EC 6.2.1.3]
KPP03845_104373: Long-chain-fatty-acid--CoA ligase FadD15 [K01897; EC 6.2.1.3]
KPP03845_104378: Long-chain-fatty-acid--CoA ligase FadD15 [K01897; EC 6.2.1.3]
KPP03845_106049: Long-chain-fatty-acid--CoA ligase FadD15 [K01897; EC 6.2.1.3]
crp_1 (KPP03845_103595): CRP-like cAMP-activated global transcriptional regulator [K10914]
crp_2 (KPP03845_104487): CRP-like cAMP-activated global transcriptional regulator [K10914]
ind7 (KPP03845_100538): N-demethylindolmycin N-methyltransferase [K20331; EC 2.1.1.349]
ubiE_1 (KPP03845_101123): Ubiquinone/menaquinone biosynthesis C-methyltransferase UbiE [K20331; EC 2.1.1.349]
ribA_1 (KPP03845_101311): GTP cyclohydrolase-2 [K01497; EC 3.5.4.25]
ribA_3 (KPP03845_106264): GTP cyclohydrolase-2 [K01497; EC 3.5.4.25]
KPP03845_106263: hypothetical protein [K20332]
pkn1_4 (KPP03845_106265): Serine/threonine-protein kinase pkn1 [K20333]
ribD_1 (KPP03845_101310): Riboflavin biosynthesis protein RibD [K11752; EC 3.5.4.26, 1.1.1.193]
ribD_2 (KPP03845_101646): Riboflavin biosynthesis protein RibD [K11752; EC 3.5.4.26, 1.1.1.193]
oppA_1 (KPP03845_104877): Oligopeptide-binding protein OppA [K15580]
oppA_2 (KPP03845_104883): Oligopeptide-binding protein OppA [K15580]
gsiC_2 (KPP03845_104878): Glutathione transport system permease protein GsiC [K15581]
dppB_2 (KPP03845_104884): Dipeptide transport system permease protein DppB [K15581]
oppC_1 (KPP03845_104879): Oligopeptide transport system permease protein OppC [K15582]
gsiD_2 (KPP03845_104885): Glutathione transport system permease protein GsiD [K15582]
oppD_2 (KPP03845_104880): Oligopeptide transport ATP-binding protein OppD [K15583]
oppD_3 (KPP03845_104886): Oligopeptide transport ATP-binding protein OppD [K15583]
oppF_3 (KPP03845_104881): Oligopeptide transport ATP-binding protein OppF [K10823]
oppF_4 (KPP03845_104887): Oligopeptide transport ATP-binding protein OppF [K10823]
gsiB_1 (KPP03845_100879): Glutathione-binding protein GsiB [K02035]
appA (KPP03845_101441): Oligopeptide-binding protein AppA [K02035]
ddpA_1 (KPP03845_101518): putative D,D-dipeptide-binding periplasmic protein DdpA [K02035]
ddpA_2 (KPP03845_101886): putative D,D-dipeptide-binding periplasmic protein DdpA [K02035]
dppA_1 (KPP03845_101887): Periplasmic dipeptide transport protein [K02035]
hbpA (KPP03845_105210): Heme-binding protein A [K02035]
oppA_3 (KPP03845_105659): Periplasmic oligopeptide-binding protein [K02035]
ddpA_3 (KPP03845_104630): putative D,D-dipeptide-binding periplasmic protein DdpA [K02035]
KPP03845_104875: hypothetical protein [K02035]
gsiB_2 (KPP03845_104933): Glutathione-binding protein GsiB [K02035]
gsiC_1 (KPP03845_100878): Glutathione transport system permease protein GsiC [K02033]
dppB_1 (KPP03845_101440): Dipeptide transport system permease protein DppB [K02033]
dppB_3 (KPP03845_104935): Dipeptide transport system permease protein DppB [K02033]
dppB_4 (KPP03845_105211): Dipeptide transport system permease protein DppB [K02033]
dppB_5 (KPP03845_105661): Dipeptide transport system permease protein DppB [K02033]
gsiD_1 (KPP03845_100877): Glutathione transport system permease protein GsiD [K02034]
dppC (KPP03845_101439): Dipeptide transport system permease protein DppC [K02034]
gsiD_3 (KPP03845_104934): Glutathione transport system permease protein GsiD [K02034]
gsiD_4 (KPP03845_105209): Glutathione transport system permease protein GsiD [K02034]
oppC_2 (KPP03845_105660): Oligopeptide transport system permease protein OppC [K02034]
oppD_1 (KPP03845_100876): Oligopeptide transport ATP-binding protein OppD [K02031]
KPP03845_101438: putative ABC transporter ATP-binding protein [K02031]
gsiA (KPP03845_104936): Glutathione import ATP-binding protein GsiA [K02031]
oppD_4 (KPP03845_105212): Oligopeptide transport ATP-binding protein OppD [K02031]
oppD_5 (KPP03845_105662): Oligopeptide transport ATP-binding protein OppD [K02031]
oppF_2 (KPP03845_101437): Oligopeptide transport ATP-binding protein OppF [K02032]
oppF_5 (KPP03845_105213): Oligopeptide transport ATP-binding protein OppF [K02032]
oppF_6 (KPP03845_105663): Oligopeptide transport ATP-binding protein OppF [K02032]
yidC_1 (KPP03845_103001): Membrane protein insertase YidC [K03217]
yidC_2 (KPP03845_103868): Membrane protein insertase YidC [K03217]
bprV (KPP03845_100948): Extracellular basic protease [K14645; EC 3.4.21.-]
secDF (KPP03845_200186): Protein translocase subunit SecDF [K12257]
secE (KPP03845_104473): Protein translocase subunit SecE [K03073]
secG (KPP03845_102153): putative protein-export membrane protein SecG [K03075]
secY (KPP03845_104517): Protein translocase subunit SecY [K03076]
yajC (KPP03845_101754): Sec translocon accessory complex subunit YajC [K03210]
secA (KPP03845_103110): Protein translocase subunit SecA [K03070; EC 7.4.2.8]
ftsY (KPP03845_105327): Signal recognition particle receptor FtsY [K03110]
ffh (KPP03845_105333): Signal recognition particle protein [K03106; EC 3.6.5.4]
plcN_1 (KPP03845_105261): Non-hemolytic phospholipase C [K01114; EC 3.1.4.3]
plcN_2 (KPP03845_105722): Non-hemolytic phospholipase C [K01114; EC 3.1.4.3]

Name of this pathway: Quorum sensing - Streptomyces xanthophaeus
KEGG pathway sxt02024
Class: Cellular Processes > Cellular community - prokaryotes
